# Chloroalkane and chloroalkene degradation - Pseudomonas hygromyciniae
KEGG pathway phyg00625
Organism: Pseudomonas hygromyciniae (Prokaryotes > Bacteria > other Gammaproteobacteria > Pseudomonas)
Projected from a reference pathway through KEGG orthologs, so not all of it need apply to this organism.
Only part of this genome's gene assignments is listed here.
Class: Metabolism > Xenobiotics biodegradation and metabolism

Reactions:
Formaldehyde => Formate. Formaldehyde + NAD+ + H2O <=> Formate + NADH + H+ (R00604, EC 1.2.1.46). Catalysed by glutathione-independent formaldehyde dehydrogenase: fdhA (JTY93_25010).
2-Chloroethanol => Chloroacetaldehyde. 2-Chloroethanol + 2 Ferricytochrome c <=> Chloroacetaldehyde + 2 Ferrocytochrome c + 2 H+ (R05285, EC 1.1.2.8). Catalysed by alcohol dehydrogenase (cytochrome c): exaA (JTY93_16345).
trans-3-Chloro-2-propene-1-ol => trans-3-Chloroallyl aldehyde. trans-3-Chloro-2-propene-1-ol + NAD+ <=> trans-3-Chloroallyl aldehyde + NADH + H+ (R05233, EC 1.1.1.1). Catalysed by S-(hydroxymethyl)glutathione dehydrogenase / alcohol dehydrogenase: JTY93_05845; alcohol dehydrogenase: yiaY (JTY93_06380).
cis-3-Chloro-2-propene-1-ol => cis-3-Chloroallyl aldehyde. cis-3-Chloro-2-propene-1-ol + NAD+ <=> cis-3-Chloroallyl aldehyde + NADH + H+ (R05234, EC 1.1.1.1). Catalysed by S-(hydroxymethyl)glutathione dehydrogenase / alcohol dehydrogenase: JTY93_05845; alcohol dehydrogenase: yiaY.
